(S)-3-hydroxy-3-methylglutaryl-CoA degradation in Anser brachyrhynchus

Class: Metabolic intermediate metabolism. Proteins placed by automatic annotation (unreviewed entries).

Sub-pathway: acetoacetate from (S)-3-hydroxy-3-methylglutaryl-CoA
Step 1 of 1: hydroxymethylglutaryl-CoA lyase (EC 4.1.3.4). Genes: HMGCLL1 (A0A8B9CQR9), HMGCL (A0A8B9I700)
  (3S)-3-hydroxy-3-methylglutaryl-CoA = acetoacetate + acetyl-CoA [RHEA:24404]
